Coenzyme metabolism > prenylquinone biosynthesis > ubiquinone biosynthesis > 4-hydroxybenzoate:polyprenyl diphosphate transferase (COQ2)
Lolium perenne, MapMan bin assignment (PLAZA 5.0)

Identifier: 7.8.3.1
Parent bin: Coenzyme metabolism > prenylquinone biosynthesis > ubiquinone biosynthesis

Genes assigned to this bin (10):
- V3.Lp_chr1_0G19932
- V3.Lp_chr3_0G136
- V3.Lp_chr3_0G138
- V3.Lp_chr3_0G6248
- V3.Lp_chr3_0G6336
- V3.Lp_chr3_0G6344
- V3.Lp_chr3_0G6346
- V3.Lp_chr7_0.1G11638
- V3.Lp_chr7_0.1G8702
- V3.Lp_scaffold_780G2
